EMBL GEMs Devriesea agamarum IMP2: Membrane Lipid Metabolism
Organism: Devriesea agamarum IMP2
48 reactions and 9 genes.
The model file names no subsystems; reactions are grouped by the subsystem or pathway that their identifiers have in BiGG, VMH, KEGG or MetaCyc, so a group may be only a fragment of its pathway.

- Butanoyl-CoA + FAD <-> Crotonoyl-CoA + FADH2 in the cytosol. Acyl-CoA dehydrogenase (butanoyl-CoA) (EC 1.3.99.3), no gene assigned.
- (S)-3-Hydroxybutanoyl-CoA <-> Crotonoyl-CoA + H2O in the cytosol. 3-hydroxyacyl-CoA dehydratase (3-hydroxybutanoyl-CoA) (EC 4.2.1.55), encoded by WP_084252899.1.
- FAD + Hexanoyl-CoA (n-C6:0CoA) <-> FADH2 + Trans-Hex-2-enoyl-CoA in the cytosol. Acyl-CoA dehydrogenase (hexanoyl-CoA) (EC 1.3.99.3), no gene assigned.
- (S)-3-Hydroxyhexanoyl-CoA <-> H2O + Trans-Hex-2-enoyl-CoA in the cytosol. 3-hydroxyacyl-CoA dehydratase (3-hydroxyhexanoyl-CoA) (EC 4.2.1.74), encoded by WP_084252899.1.
- FAD + Octanoyl-CoA (n-C8:0CoA) <-> FADH2 + Trans-Oct-2-enoyl-CoA in the cytosol. Acyl-CoA dehydrogenase (octanoyl-CoA) (EC 1.3.99.3), no gene assigned.
- (S)-3-Hydroxyoctanoyl-CoA <-> H2O + Trans-Oct-2-enoyl-CoA in the cytosol. 3-hydroxyacyl-CoA dehydratase (3-hydroxyoctanoyl-CoA) (EC 4.2.1.74), encoded by WP_084252899.1.
- Dodecanoyl-CoA (n-C12:0CoA) + FAD -> Trans-Dodec-2-enoyl-CoA + FADH2 in the cytosol. Acyl-CoA dehydrogenase (dodecanoyl-CoA) (EC 1.3.99.3), no gene assigned.
- (S)-3-Hydroxydodecanoyl-CoA <-> Trans-Dodec-2-enoyl-CoA + H2O in the cytosol. 3-hydroxyacyl-CoA dehydratase (3-hydroxydodecanoyl-CoA) (EC 4.2.1.74), encoded by WP_084252899.1.
- FAD + Tetradecanoyl-CoA (n-C14:0CoA) <-> FADH2 + Trans-Tetradec-2-enoyl-CoA in the cytosol. Acyl-CoA dehydrogenase (tetradecanoyl-CoA) (EC 1.3.99.3), no gene assigned.
- (S)-3-Hydroxytetradecanoyl-CoA <-> H2O + Trans-Tetradec-2-enoyl-CoA in the cytosol. 3-hydroxyacyl-CoA dehydratase (3-hydroxytetradecanoyl-CoA) (EC 4.2.1.74), encoded by WP_084252899.1.
- FAD + Stearoyl-CoA (n-C18:0CoA) <-> FADH2 + Trans-Octadec-2-enoyl-CoA in the cytosol. Acyl-CoA dehydrogenase (octadecanoyl-CoA), no gene assigned.
- (S)-3-Hydroxyoctadecanoyl-CoA <-> H2O + Trans-Octadec-2-enoyl-CoA in the cytosol. 3-hydroxyacyl-CoA dehydratase (3-hydroxyoctadecanoyl-CoA) (EC 4.2.1.134), encoded by WP_084252899.1.
- Hexadecenoyl-CoA (n-C16:1CoA) <-> Trans-Hexadec-2-enoyl-CoA in the cytosol. 3-cis-2-trans-enoyl-CoA isomerase (EC 5.3.3.8), no gene assigned.
- (S)-3-Hydroxyhexadecanoyl-CoA <-> H2O + Trans-Hexadec-2-enoyl-CoA in the cytosol. 3-hydroxyacyl-CoA dehydratase (3-hydroxyhexadecanoyl-CoA) (EC 4.2.1.74), encoded by WP_084252899.1.
- 2 Acetyl-CoA <-> Acetoacetyl-CoA + CoA in the cytosol. Acetyl-CoA C-acetyltransferase (EC 2.3.1.9), encoded by WP_058235353.1 or WP_058235629.1.
- Acetoacetyl-CoA + H+ + NADH <-> (S)-3-Hydroxybutanoyl-CoA + NAD+ in the cytosol. 3-hydroxyacyl-CoA dehydrogenase (acetoacetyl-CoA) (EC 1.1.1.35), encoded by WP_084252899.1.
- (S)-3-Hydroxybutanoyl-CoA + NAD+ -> Acetoacetyl-CoA + H+ + NADH in the cytosol. 3-hydroxyacyl-CoA dehydrogenase (acetoacetyl-CoA) (EC 1.1.1.35), encoded by WP_084252899.1.
- Acetoacetyl-CoA + CoA -> 2 Acetyl-CoA in the cytosol. 3-ketoacyl-CoA thiolase (EC 2.3.1.9), encoded by WP_058235353.1.
- Acetyl-CoA + Butanoyl-CoA <-> 3-Oxohexanoyl-CoA + CoA in the cytosol. Acetyl-CoA C-acyltransferase (butanoyl-CoA) (r) (EC 2.3.1.9), encoded by WP_058235353.1 or WP_058235629.1.
- 3-Oxohexanoyl-CoA + H+ + NADH <-> (S)-3-Hydroxyhexanoyl-CoA + NAD+ in the cytosol. 3-hydroxyacyl-CoA dehydrogenase (3-oxohexanoyl-CoA) (EC 1.1.1.35), encoded by WP_084252899.1.
- (S)-3-Hydroxyhexanoyl-CoA + NAD+ -> 3-Oxohexanoyl-CoA + H+ + NADH in the cytosol. 3-hydroxyacyl-CoA dehydrogenase (3-oxohexanoyl-CoA) (EC 1.1.1.35), encoded by WP_084252899.1.
- Acetyl-CoA + Hexanoyl-CoA (n-C6:0CoA) <-> 3-Oxooctanoyl-CoA + CoA in the cytosol. Acetyl-CoA C-acyltransferase (hexanoyl-CoA) (r) (EC 2.3.1.9), encoded by WP_058235353.1 or WP_058235629.1.
- 3-Oxooctanoyl-CoA + H+ + NADH <-> (S)-3-Hydroxyoctanoyl-CoA + NAD+ in the cytosol. 3-hydroxyacyl-CoA dehydrogenase (3-oxooctanoyl-CoA) (EC 1.1.1.35), encoded by WP_084252899.1.
- (S)-3-Hydroxyoctanoyl-CoA + NAD+ -> 3-Oxooctanoyl-CoA + H+ + NADH in the cytosol. 3-hydroxyacyl-CoA dehydrogenase (3-oxooctanoyl-CoA) (EC 1.1.1.35), encoded by WP_084252899.1.
- Acetyl-CoA + Octanoyl-CoA (n-C8:0CoA) <-> 3-Oxodecanoyl-CoA + CoA in the cytosol. Acetyl-CoA C-acyltransferase (octanoyl-CoA) (r) (EC 2.3.1.9), encoded by WP_058235353.1 or WP_058235629.1.
- 3-Oxodecanoyl-CoA + H+ + NADH <-> (S)-3-Hydroxydecanoyl-CoA + NAD+ in the cytosol. 3-hydroxyacyl-CoA dehydrogenase (3-oxodecanoyl-CoA) (EC 1.1.1.35), encoded by WP_084252899.1.
- (S)-3-Hydroxydecanoyl-CoA <-> Trans-Dec-2-enoyl-CoA + H2O in the cytosol. 3-hydroxyacyl-CoA dehydratase (3-hydroxydecanoyl-CoA) (EC 4.2.1.74), encoded by WP_084252899.1.
- Decanoyl-CoA (n-C10:0CoA) + FAD <-> Trans-Dec-2-enoyl-CoA + FADH2 in the cytosol. Acyl-CoA dehydrogenase (decanoyl-CoA) (EC 1.3.99.3), no gene assigned.
- (S)-3-Hydroxydecanoyl-CoA + NAD+ -> 3-Oxodecanoyl-CoA + H+ + NADH in the cytosol. 3-hydroxyacyl-CoA dehydrogenase (3-oxodecanoyl-CoA) (EC 1.1.1.35), encoded by WP_084252899.1.
- Acetyl-CoA + Dodecanoyl-CoA (n-C12:0CoA) <-> 3-Oxotetradecanoyl-CoA + CoA in the cytosol. Acetyl-CoA C-acyltransferase (dodecanoyl-CoA) (r) (EC 2.3.1.9), encoded by WP_058235353.1 or WP_058235629.1.
- 3-Oxotetradecanoyl-CoA + H+ + NADH <-> (S)-3-Hydroxytetradecanoyl-CoA + NAD+ in the cytosol. 3-hydroxyacyl-CoA dehydrogenase (3-oxotetradecanoyl-CoA) (EC 1.1.1.35), encoded by WP_084252899.1.
- (S)-3-Hydroxytetradecanoyl-CoA + NAD+ -> 3-Oxotetradecanoyl-CoA + H+ + NADH in the cytosol. 3-hydroxyacyl-CoA dehydrogenase (3-oxotetradecanoyl-CoA) (EC 1.1.1.35), encoded by WP_084252899.1.
- Acetyl-CoA + Tetradecanoyl-CoA (n-C14:0CoA) <-> 3-Oxohexadecanoyl-CoA + CoA in the cytosol. Acetyl-CoA C-acyltransferase (tetradecanoyl-CoA) (r) (EC 2.3.1.9), encoded by WP_058235353.1 or WP_058235629.1.
- 3-Oxohexadecanoyl-CoA + H+ + NADH <-> (S)-3-Hydroxyhexadecanoyl-CoA + NAD+ in the cytosol. 3-hydroxyacyl-CoA dehydrogenase (3-oxohexadecanoyl-CoA) (EC 1.1.1.35), encoded by WP_084252899.1.
- (S)-3-Hydroxyhexadecanoyl-CoA + NAD+ -> 3-Oxohexadecanoyl-CoA + H+ + NADH in the cytosol. 3-hydroxyacyl-CoA dehydrogenase (3-oxohexadecanoyl-CoA) (EC 1.1.1.35), encoded by WP_084252899.1.
- 3-Oxooctadecanoyl-CoA + CoA <-> Acetyl-CoA + Palmitoyl-CoA (n-C16:0CoA) in the cytosol. Acetyl-CoA acyltransferase (hexadecanoyl-CoA), (r), encoded by WP_058235353.1.
- Acetyl-CoA + ATP + Bicarbonate -> ADP + H+ + Malonyl-CoA + Phosphate in the cytosol. Acetyl-CoA carboxylase (EC 6.4.1.2), no gene assigned.
- Acyl carrier protein + Malonyl-CoA <-> CoA + Malonyl-[acyl-carrier protein] in the cytosol. Malonyl-CoA-ACP transacylase (EC 2.3.1.86), encoded by WP_084252926.1.
- Acetyl-ACP + H+ + Malonyl-[acyl-carrier protein] -> Acyl carrier protein + Acetoacetyl-ACP + CO2 in the cytosol. Beta-ketoacyl-ACP synthase (EC 2.3.1.86), encoded by WP_058234095.1 or WP_084252923.1.
- Acyl carrier protein + Acetyl-CoA <-> Acetyl-ACP + CoA in the cytosol. Acetyl-CoA ACP transacylase (EC 2.3.1.86), encoded by WP_058235716.1 or WP_084252923.1 or (WP_058234094.1 and WP_058235716.1).
- Acetyl-CoA + H+ + Malonyl-[acyl-carrier protein] -> Acetoacetyl-ACP + CO2 + CoA in the cytosol. Beta-ketoacyl-ACP synthase (2) (EC 2.3.1.180), encoded by WP_058235716.1 or WP_084252923.1.
- Dodecanoyl-ACP (n-C12:0ACP) + 2 H+ + Malonyl-[acyl-carrier protein] + NADPH -> (R)-3-Hydroxytetradecanoyl-[acyl-carrier protein] + Acyl carrier protein + CO2 + NADP+ in the cytosol. 3-hydroxy-myristoyl-ACP synthesis, encoded by WP_058234095.1 and WP_058235913.1.
- H+ + Malonyl-[acyl-carrier protein] -> Acetyl-ACP + CO2 in the cytosol. Malonyl-ACP decarboxylase (EC 4.1.1.87), encoded by WP_058234095.1 or WP_084252923.1.
- 3-Oxododecanoyl-CoA + CoA -> Acetyl-CoA + Decanoyl-CoA (n-C10:0CoA) in the cytosol. Acetyl-CoA C-acyltransferase (decanoyl-CoA) (r) (EC 2.3.1.9), encoded by WP_058235353.1 or WP_058235629.1.
- 3-Oxododecanoyl-CoA + H+ + NADH <-> (S)-3-Hydroxydodecanoyl-CoA + NAD+ in the cytosol. 3-hydroxyacyl-CoA dehydrogenase (3-oxododecanoyl-CoA) (EC 1.1.1.35), encoded by WP_084252899.1.
- (S)-3-Hydroxydodecanoyl-CoA + NAD+ -> 3-Oxododecanoyl-CoA + H+ + NADH in the cytosol. 3-hydroxyacyl-CoA dehydrogenase (3-oxododecanoyl-CoA) (EC 1.1.1.35), encoded by WP_084252899.1.
- 3-Oxooctadecanoyl-CoA + H+ + NADH <-> (S)-3-Hydroxyoctadecanoyl-CoA + NAD+ in the cytosol. 3-hydroxyacyl-CoA dehydrogenase (3-oxooctadecanoyl-CoA), peroxisomal (EC 1.1.1.35), encoded by WP_084252899.1.
- (S)-3-Hydroxyoctadecanoyl-CoA + NAD+ -> 3-Oxooctadecanoyl-CoA + H+ + NADH in the cytosol. 3-hydroxyacyl-CoA dehydrogenase (3-oxooctadecanoyl-CoA) (EC 1.1.1.35), encoded by WP_084252899.1.

Genes: WP_058235353.1, WP_058235629.1, WP_058235716.1, WP_084252923.1, WP_058234094.1, WP_084252899.1, WP_058234095.1, WP_058235913.1, WP_084252926.1